Nitrogen metabolism - Methanothermobacter wolfeii
KEGG pathway mwo00910
Organism: Methanothermobacter wolfeii (Prokaryotes > Archaea > Methanobacteriota > Methanothermobacter)
Projected from a reference pathway through KEGG orthologs, so not all of it need apply to this organism.
Class: Metabolism > Energy metabolism

[Reactions]
Nitrogen => Ammonia. 16 ATP + Nitrogen + 8 Reduced ferredoxin + 8 H+ + 16 H2O <=> 16 Orthophosphate + 16 ADP + 8 Oxidized ferredoxin + 2 Ammonia + Hydrogen (R05185, EC 1.18.6.1). Catalysed by nitrogenase iron protein NifH: nifH (MWSIV6_0101); nitrogenase molybdenum-iron protein beta chain: nifK1 (MWSIV6_0107).
Ammonia => L-Glutamine. ATP + L-Glutamate + Ammonia <=> ADP + Orthophosphate + L-Glutamine (R00253, EC 6.3.1.2). Catalysed by glutamine synthetase: glnA (MWSIV6_0116).
CO2 => HCO3-. HCO3- + H+ <=> CO2 + H2O (R10092, EC 4.2.1.1). Catalysed by carbonic anhydrase: yvdA (MWSIV6_0699).
Hydroxylamine => Ammonia. Ammonia + NAD+ + H2O <=> Hydroxylamine + NADH + H+ (R00143, EC 1.7.99.1). Catalysed by hydroxylamine reductase: hcp (MWSIV6_1830).
